Cagra.13847s0002 targets
Capsella grandiflora, PlantRegMap

Method: promoter motif matches that lie in conserved elements or pass the FunTFBS conservation filter

Targets with a functional binding site (FunTFBS) (13):
Cagra.0043s0006, Cagra.0402s0069, Cagra.0430s0041, Cagra.0605s0006, Cagra.1189s0066, Cagra.13170s0003, Cagra.1561s0046, Cagra.1744s0002, Cagra.1952s0031, Cagra.3467s0018, Cagra.3807s0027, Cagra.6617s0009, Cagra.9908s0002

Targets with a motif in a conserved element (80):
Cagra.2418s0027, Cagra.1632s0008, Cagra.3364s0014, Cagra.4138s0030, Cagra.2552s0006, Cagra.0568s0060, Cagra.4894s0034, Cagra.4909s0033, Cagra.1772s0007, Cagra.0635s0019, Cagra.3356s0067, Cagra.2849s0011, Cagra.17706s0002, Cagra.0596s0036, Cagra.1957s0010, Cagra.0799s0022, Cagra.1383s0082, Cagra.4739s0017, Cagra.0753s0031, Cagra.2552s0017, Cagra.10427s0033, Cagra.1889s0011, Cagra.4739s0018, Cagra.4235s0003, Cagra.9457s0002,
Cagra.0483s0012, Cagra.3060s0004, Cagra.1961s0053, Cagra.1968s0051, Cagra.0628s0005, Cagra.7414s0004, Cagra.0686s0076, Cagra.1226s0096, Cagra.2374s0057, Cagra.1262s0004, Cagra.1952s0017, Cagra.6942s0043, Cagra.0925s0001, Cagra.0834s0009, Cagra.4205s0004, Cagra.2675s0008, Cagra.3501s0036, Cagra.1642s0081, Cagra.0228s0027, Cagra.0483s0011, Cagra.0062s0010, Cagra.0664s0049, Cagra.7094s0024, Cagra.0753s0025, Cagra.0086s0055,
Cagra.0448s0013, Cagra.1725s0131, Cagra.6400s0008, Cagra.0993s0031, Cagra.0448s0012, Cagra.5641s0056, Cagra.10840s0013, Cagra.1246s0004, Cagra.3217s0005, Cagra.1158s0002, Cagra.2235s0038, Cagra.2849s0012, Cagra.10427s0020, Cagra.8346s0001, Cagra.1365s0094, Cagra.14891s0002, Cagra.2007s0041, Cagra.10427s0007, Cagra.0824s0001, Cagra.0380s0066, Cagra.2238s0049, Cagra.0086s0050, Cagra.0824s0002, Cagra.0248s0107, Cagra.1013s0031,
Cagra.0716s0088, Cagra.6160s0037, Cagra.1714s0010, Cagra.0248s0112, Cagra.2281s0009
